mRNA surveillance pathway - Cryptotermes secundus (drywood termite)
KEGG pathway csec03015
Organism: Cryptotermes secundus (drywood termite) (Eukaryotes > Animals > Insects > other Insecta)
Derived from the reference map by orthology, which does not show that the pathway is active here.
Class: Genetic Information Processing > Translation

[Interactions and regulation (reference wiring, genes placed by orthology)]
- Key: -> activation, -| inhibition, => induced expression, =| repressed expression, --- binding, -+- dissociation, ..> indirect effect, -/- lost interaction, ... state change.
- Cbp80 --- Cbp20; Upf1
- Cpsf5 --- Cpsf6
- cbc/111865226 [CLP1] --- 111866139 [PCF11]/111867245 [PCF11]/111871562 [PCF11]
- the complex of Fip1 + Cpsf73 + CPSF2 + CPSF1 + Clp --- the complex of Wdr33 + Wdr82 + 111870110 [PPP1C]/111872384 [PPP1C]/111875691 [PPP1C] + Ssu72
- 111864076 [NXF]/111867789 [NXF]/111869845 [NXF] --- Nxt1
- Sym --- the complex of CstF50 + CstF64 + su(f)
- Rbp6/111869832 [MSI]/111870148 [MSI] --- 111866869 [PABPC]/111867228 [PABPC]
- eRF1 --- the complex of Upf1 + Upf2 + 111872938 [UPF3]
- the complex of Upf1 + Upf2 + 111872938 [UPF3] --- eRF3
- eRF3 --- 111866869 [PABPC]/111867228 [PABPC]
- nonC --- mts group (mts, tws, Pp2A-29B, 111863214 [PPP2R3], 111866812 [PPP2R3], 111866518 [PPP2R5], 111867522 [PPP2R5], 111870232 [PPP2R5], 111871257 [PPP2R5], 111872093 [PPP2R5], 111872326 [PPP2R5], 111872739 [PPP2R5], 111875537 [PPP2R5]); 111865186 [SMG7]
- nonC -> Upf1 (phosphorylation, binding/association)
- 111865186 [SMG7] --- Smg5; Upf1
- Smg5 --- Upf1
- mts group --- Smg5; Smg6
- Smg6 --- Upf1
- HBS1 --- pelo

[Genes]
- Cbp80 (111865576): nuclear cap-binding protein subunit 1 [K12882]
- Cbp20 (111875014): nuclear cap-binding protein subunit 2 isoform X1 [K12883]
- 111872938: myb-like protein X isoform X1 [K14328]
- tsu (111863625): RNA-binding protein 8A [K12876]
- btz (111863193): protein CASC3 [K14323]
- 111866422: eukaryotic initiation factor 4A-III [K13025; EC 5.6.2.7]
- Bin1 (111862118): histone deacetylase complex subunit SAP18 [K14324]
- Pnn (111865783): pinin [K13114]
- Acn (111867997): apoptotic chromatin condensation inducer in the nucleus [K12875]
- 111874602: RNA-binding protein with serine-rich domain 1-B isoform X2 [K14325]
- Ref1 (111861515): THO complex subunit 4 [K12881]
- Dbp80 (111863137): DEAD-box helicase Dbp80 [K18655; EC 5.6.2.7]
- Gle1 (111866282): nucleoporin GLE1 [K18723]
- 111864076: nuclear RNA export factor 1 [K14284]
- 111867789: nuclear RNA export factor 1 isoform X1 [K14284]
- 111869845: nuclear RNA export factor 1 [K14284]
- Nxt1 (111862800): NTF2-related export protein [K14285]
- Hel25E (111869466): ATP-dependent RNA helicase WM6 [K12812; EC 5.6.2.7]
- Pym (111873898): partner of Y14 and mago isoform X1 [K14294]
- Srrm1 (111863818): serine/arginine repetitive matrix protein 1 isoform X1 [K13171]
- mRNA-cap (111869117): mRNA-capping enzyme [K13917; EC 2.7.7.50, 3.6.1.74]
- Rnmt (111870433): mRNA cap guanine-N7 methyltransferase [K00565; EC 2.1.1.56]
- 111865417: RNA-binding protein cabeza isoform X1 [K13098]
- TBPH (111865378): uncharacterized protein LOC111865378 isoform X1 [K23600]
- Pabp2 (111872026): polyadenylate-binding protein 2 isoform X1 [K14396]
- Cpsf5 (111865401): cleavage and polyadenylation specificity factor subunit 5 [K14397]
- Cpsf6 (111863683): cleavage and polyadenylation specificity factor subunit CG7185 isoform X1 [K14398]
- hrg (111862603): poly(A) polymerase type 3 [K14376; EC 2.7.7.19]
- 111865226: polyribonucleotide 5'-hydroxyl-kinase Clp1 isoform X1 [K14399; EC 2.7.1.78]
- cbc (111868893): protein CLP1 homolog [K14399; EC 2.7.1.78]
- 111866139: uncharacterized protein LOC111866139 isoform X1 [K14400]
- 111867245: uncharacterized protein LOC111867245 isoform X1 [K14400]
- 111871562: uncharacterized protein LOC111871562 [K14400]
- CPSF1 (111874242): cleavage and polyadenylation specificity factor subunit 1 isoform X1 [K14401]
- CPSF2 (111864658): probable cleavage and polyadenylation specificity factor subunit 2 isoform X1 [K14402]
- Cpsf73 (111863259): cleavage and polyadenylation specificity factor 73 [K14403; EC 3.1.27.-]
- Clp (111875094): cleavage and polyadenylation specificity factor subunit 4 [K14404]
- Fip1 (111862959): pre-mRNA 3'-end-processing factor FIP1 [K14405]
- Wdr33 (111868755): uncharacterized protein LOC111868755 isoform X1 [K15542]
- Wdr82 (111868556): WD repeat-containing protein 82 [K14962]
- 111870110: serine/threonine-protein phosphatase alpha-2 isoform [K06269; EC 3.1.3.16]
- 111872384: serine/threonine-protein phosphatase alpha-2 isoform [K06269; EC 3.1.3.16]
- 111875691: serine/threonine-protein phosphatase PP1-beta catalytic subunit [K06269; EC 3.1.3.16]
- Ssu72 (111873582): RNA polymerase II subunit [K15544; EC 3.1.3.16]
- CstF50 (111863001): cleavage stimulation factor subunit 1 isoform X1 [K14406]
- CstF64 (111864289): cleavage stimulation factor subunit 2 tau variant isoform X1 [K14407]
- su(f) (111874261): protein suppressor of forked [K14408]
- Sym (111867797): symplekin [K06100]
- Rbp6 (111861415): RNA-binding protein Musashi homolog Rbp6 isoform X1 [K14411]
- 111869832: RNA-binding protein Musashi homolog 2 isoform X1 [K14411]
- 111870148: heterogeneous nuclear ribonucleoprotein 27C isoform X2 [K14411]
- 111866869: polyadenylate-binding protein 1 [K13126]
- 111867228: polyadenylate-binding protein 1 [K13126]
- eRF1 (111869705): eukaryotic peptide chain release factor subunit 1 isoform X1 [K03265]
- eRF3 (111875386): eukaryotic peptide chain release factor GTP-binding subunit ERF3A isoform X1 [K03267]
- Upf1 (111874539): LOW QUALITY PROTEIN: regulator of nonsense transcripts 1 [K14326; EC 5.6.2.5, 5.6.2.3]
- Upf2 (111862309): regulator of nonsense transcripts 2 [K14327]
- nonC (111868719): serine/threonine-protein kinase SMG1 [K08873; EC 2.7.11.1]
- 111865186: uncharacterized protein LOC111865186 [K14409]
- Smg5 (111865579): protein SMG5 isoform X1 [K11125]
- Smg6 (111871433): telomerase-binding protein EST1A [K11124; EC 3.1.-.-]
- mts (111867665): serine/threonine-protein phosphatase 2A catalytic subunit alpha isoform [K04382; EC 3.1.3.16]
- Pp2A-29B (111872919): serine/threonine-protein phosphatase 2A 65 kDa regulatory subunit [K03456]
- tws (111873048): protein phosphatase PP2A 55 kDa regulatory subunit isoform X1 [K04354]
- 111863214: serine/threonine-protein phosphatase 2A regulatory subunit B'' subunit gamma isoform X1 [K11583]
- 111866812: serine/threonine-protein phosphatase 2A regulatory subunit B'' subunit alpha isoform X1 [K11583]
- 111866518: LOW QUALITY PROTEIN: serine/threonine-protein phosphatase 2A 56 kDa regulatory subunit epsilon isoform-like [K11584]
- 111867522: serine/threonine-protein phosphatase 2A 56 kDa regulatory subunit epsilon isoform isoform X1 [K11584]
- 111870232: serine/threonine-protein phosphatase 2A 56 kDa regulatory subunit epsilon isoform-like [K11584]
- 111871257: serine/threonine-protein phosphatase 2A 56 kDa regulatory subunit epsilon isoform-like [K11584]
- 111872093: serine/threonine-protein phosphatase 2A 56 kDa regulatory subunit epsilon isoform-like [K11584]
- 111872326: serine/threonine-protein phosphatase 2A 56 kDa regulatory subunit gamma isoform isoform X1 [K11584]
- 111872739: serine/threonine-protein phosphatase 2A 56 kDa regulatory subunit epsilon isoform-like [K11584]
- 111875537: serine/threonine-protein phosphatase 2A 56 kDa regulatory subunit epsilon isoform-like [K11584]
- HBS1 (111864835): HBS1-like protein [K14416]
- pelo (111866612): protein pelota [K06965]
